# Piwil2
Organism: Mus musculus (translated from human by orthology)
Evidence: text mining, prediction, high-throughput screens or automatic expansion of pathway diagrams; not curated as such by hand
Identifier: Q8CDG1
Protein name: Piwi-like protein 2

Text-mined or predicted regulation:
1. Transcription factors without a cited paper, each regulates transcription of Piwil2: Cbx2, Zc3h8 [ReMap, DoRothEA confidence D]; Cebpa, Ctcf, Gata3, Hnf4a, Tfap2c, Tp53 [PAZAR, DoRothEA confidence D]; Fos, Stat1 [HOCOMOCO, PAZAR, DoRothEA confidence C]